Pathway: Bacterial invasion of epithelial cells - Carettochelys insculpta (pitted-shelled turtle)
KEGG pathway ciz05100
Organism: Carettochelys insculpta (pitted-shelled turtle) (Eukaryotes > Animals > Reptiles > Testudines)
Derived from the reference map by orthology, which does not show that the pathway is active here.
Only part of this genome's gene assignments is listed here.
Class: Human Diseases > Infectious disease: bacterial

## Interactions and regulation (reference wiring, genes placed by orthology)
142020614 [CDH1] activates CTNNB1.
CTNNB1 is linked to CTNNA2/CTNNA3/CTNNA1 and ARHGAP10 (relation type not given).
ARHGAP10 activates ACTB group (ACTB, ACTG1, ACTL8, 142019544 [ACTB_G1], 142019622 [ACTB_G1]).
CBL/CBLC ubiquitinates MET.
MET phosphorylates GAB1.
GAB1 activates PIK3R2 group (PIK3R2, PIK3R1, PIK3R3, PIK3CA, PIK3CB, PIK3CD) and CRKL/CRK.
PIK3R2 group activates CDC42.
CDC42 activates WASL.
WASL activates ACTR2 group (ACTR2, ACTR3B, ACTR3, ARPC5, ARPC5L, ARPC4, ARPC3, ARPC1B, ARPC1A, ARPC2, 142019062 [ACTR2]).
ACTR2 group activates ACTB group.
CRKL/CRK activates DOCK1.
DOCK1 activates RAC1.
RAC1 activates WASF1/WASF2.
WASF1/WASF2 activates ACTR2 group.
SRC activates CTTN/142007573 [CTTN] and PTK2.
CTTN/142007573 [CTTN] activates DNM3/DNM1/DNM2.
PTK2 activates BCAR1.
BCAR1 phosphorylates PXN.
PXN activates ACTB group.
FN1 activates ITGA5/ITGB1.
ITGA5/ITGB1 activates ILK.
ILK phosphorylates PXN.
ARHGEF26 activates RHOG/142020032 [RHOG].
RHOG/142020032 [RHOG] activates ELMO1/ELMO2/ELMO3.
ELMO1/ELMO2/ELMO3 activates DOCK1.
RHOA/142025092 [RHOA] activates ACTB group.
VCL activates ACTB group.

## Genes
PIK3CA (142018163): (RefSeq) phosphatidylinositol 4,5-bisphosphate 3-kinase catalytic subunit alpha isoform [K00922; EC 2.7.1.153]
PIK3CB (142018487): (RefSeq) phosphatidylinositol 4,5-bisphosphate 3-kinase catalytic subunit beta isoform isoform X1 [K00922; EC 2.7.1.153]
PIK3CD (142025585): (RefSeq) phosphatidylinositol 4,5-bisphosphate 3-kinase catalytic subunit delta isoform isoform X1 [K00922; EC 2.7.1.153]
DNM3 (142018057): (RefSeq) dynamin-3 isoform X1 [K01528; EC 3.6.5.5]
DNM1 (142024132): (RefSeq) dynamin-1 isoform X1 [K01528; EC 3.6.5.5]
CTNNB1 (142009737): catenin beta 1 [K02105]
PIK3R2 (142002235): phosphoinositide-3-kinase regulatory subunit alpha/beta/delta [K02649]
PIK3R1 (142013729): phosphoinositide-3-kinase regulatory subunit alpha/beta/delta [K02649]
PIK3R3 (142018031): phosphoinositide-3-kinase regulatory subunit alpha/beta/delta [K02649]
RAC1 (142021470): Ras-related C3 botulinum toxin substrate 1 [K04392]
CDC42 (142001063): cell division control protein 42 [K04393]
CRKL (142022853): C-crk adapter molecule crk [K04438]
CRK (142023215): C-crk adapter molecule crk [K04438]
RHOA (142019348): Ras homolog gene family, member A [K04513]
142025092: Ras homolog gene family, member A [K04513]
CLTA (142013320): clathrin light chain A [K04644]
CLTB (142021390): clathrin light chain B [K04645]
CLTCL1 (142022445): clathrin heavy chain [K04646]
CLTC (142023285): clathrin heavy chain [K04646]
CBL (142001512): E3 ubiquitin-protein ligase CBL isoform X1 [K04707; EC 2.3.2.27]
CBLC (142003563): E3 ubiquitin-protein ligase CBL-C isoform X1 [K04707; EC 2.3.2.27]
MET (142023663): (RefSeq) hepatocyte growth factor receptor isoform X1 [K05099; EC 2.7.10.1]
142020614: B-cadherin-like [K05689]
CTNNA2 (142012323): catenin alpha [K05691]
CTNNA3 (142015785): catenin alpha [K05691]
CTNNA1 (142021399): catenin alpha [K05691]
142019544: actin beta/gamma 1 [K05692]
142019622: actin beta/gamma 1 [K05692]
ACTB (142021888): actin beta/gamma 1 [K05692]
ACTG1 (142023379): actin beta/gamma 1 [K05692]
ACTL8 (142025569): actin beta/gamma 1 [K05692]
VCL (142015992): vinculin [K05700]
SRC (142022358): (RefSeq) proto-oncogene tyrosine-protein kinase Src isoform X1 [K05704; EC 2.7.10.2]
FN1 (142016841): fibronectin 1 [K05717]
ITGB1 (142008088): (RefSeq) integrin beta-1 isoform X1 [K05719]
PTK2 (142009097): (RefSeq) focal adhesion kinase 1 isoform X1 [K05725; EC 2.7.10.2]
BCAR1 (142020755): breast cancer anti-estrogen resistance 1 [K05726]
WASF2 (142001327): WAS protein family, member 2 [K05748]
WASF1 (142010464): WAS protein family, member 1 [K05753]
ARPC5 (142017937): actin related protein 2/3 complex, subunit 5 [K05754]
ARPC5L (142023846): actin related protein 2/3 complex, subunit 5 [K05754]
ARPC4 (142018928): actin related protein 2/3 complex, subunit 4 [K05755]
ARPC3 (142022521): actin related protein 2/3 complex, subunit 3 [K05756]
ARPC1B (142021488): actin related protein 2/3 complex, subunit 1A/1B [K05757]
ARPC1A (142021594): actin related protein 2/3 complex, subunit 1A/1B [K05757]
ARPC2 (142017117): actin related protein 2/3 complex, subunit 2 [K05758]
PXN (142022465): paxillin [K05760]
142007573: cortactin [K06106]
CTTN (142014602): cortactin [K06106]
ILK (142021220): (RefSeq) scaffold protein ILK [K06272; EC 2.7.11.1]
CAV1 (142023652): caveolin 1 [K06278]
SHC1 (142003913): SHC-transforming protein 1 [K06279]
ITGA5 (142003391): (RefSeq) integrin alpha-5 isoform X1 [K06484]
142020032: Ras homolog gene family, member G [K07863]
RHOG (142023356): Ras homolog gene family, member G [K07863]
GAB1 (142012641): GRB2-associated-binding protein 1 [K09593]
ELMO1 (142009696): engulfment and cell motility protein 1 [K12366]
CAV2 (142023645): caveolin 2 [K12958]
CAV3 (142019004): caveolin 3 [K12959]
DOCK1 (142016179): dedicator of cytokinesis protein 1 [K13708]
MAD2L2 (142001077): mitotic spindle assembly checkpoint protein MAD2B [K13728]
ARHGAP10 (142012621): Rho GTPase-activating protein 10 [K13736]
SEPTIN1 (142015029): septin 1 [K13737]
CD2AP (142011602): CD2-associated protein [K13738]
ARHGEF26 (142018343): Rho guanine nucleotide exchange factor 26 [K13744]
SEPTIN3 (142007311): (RefSeq) neuronal-specific septin-3 [K16938]
SEPTIN9 (142023662): (RefSeq) septin-9 isoform X1 [K16938]
SEPTIN11 (142012839): (RefSeq) septin-11 isoform X1 [K16939]
SEPTIN6 (142020248): (RefSeq) septin-6 isoform X1 [K16939]
SEPTIN8 (142021328): (RefSeq) septin-8 isoform X1 [K16939]
SEPTIN2 (142018239): (RefSeq) septin-2 isoform X1 [K16942]
142022854: septin-2 [K16942]
ACTR2 (142010878): actin-related protein 2 [K17260]
142019062: actin-related protein 2 [K17260]
SHC2 (142002306): SHC-transforming protein 2 [K17447]
SHC3 (142013094): SHC-transforming protein 3 [K17448]
SHC4 (142019528): SHC-transforming protein 4 [K17449]
ACTR3B (142008938): actin-related protein 3 [K18584]
ACTR3 (142016899): actin-related protein 3 [K18584]
ELMO2 (142022249): engulfment and cell motility protein 2 [K18985]
ELMO3 (142020744): engulfment and cell motility protein 3 [K19241]
DNM2 (142003256): (RefSeq) dynamin-2 isoform X1 [K23484; EC 3.6.5.5]
WASL (142023869): neural Wiskott-Aldrich syndrome protein [K23612]
